Peptidoglycan biosynthesis in Luteimonas chenhongjianii

Class: Cell wall biogenesis. Proteins placed by automatic annotation (unreviewed entries).

Member: D-alanine--D-alanine ligase (EC 6.3.2.4). Genes: ddl (CNR27_05275, A0A290XCN3)
  2 D-alanine + ATP = D-alanyl-D-alanine + ADP + phosphate + H(+) [RHEA:11224]
Member: UDP-N-acetylmuramate dehydrogenase (EC 1.3.1.98). Genes: murB (CNR27_08545, A0A290XEG7)
  UDP-N-acetyl-alpha-D-muramate + NADP(+) = UDP-N-acetyl-3-O-(1-carboxyvinyl)-alpha-D-glucosamine + NADPH + H(+) [RHEA:12248]
Member: UDP-N-acetylmuramoyl-L-alanine--D-glutamate ligase (EC 6.3.2.9); UDP-N-acetylmuramoyl-L-alanine--L-glutamate ligase (EC 6.3.2.53). Genes: murD2 (CNR27_12535, A0A290XG75)
  UDP-N-acetyl-alpha-D-muramoyl-L-alanine + D-glutamate + ATP = UDP-N-acetyl-alpha-D-muramoyl-L-alanyl-D-glutamate + ADP + phosphate + H(+) [RHEA:16429]
  UDP-N-acetyl-alpha-D-muramoyl-L-alanine + L-glutamate + ATP = UDP-N-acetyl-alpha-D-muramoyl-L-alanyl-L-glutamate + ADP + phosphate + H(+) [RHEA:58816]
Member: UDP-N-acetylglucosamine 1-carboxyvinyltransferase (EC 2.5.1.7). Genes: murA (CNR27_13330, A0A290XGN1)
  phosphoenolpyruvate + UDP-N-acetyl-alpha-D-glucosamine = UDP-N-acetyl-3-O-(1-carboxyvinyl)-alpha-D-glucosamine + phosphate [RHEA:18681]
Member: UDP-N-acetylmuramate--L-alanine ligase (EC 6.3.2.8). Genes: murC (CNR27_05270, A0A290XCW5)
  UDP-N-acetyl-alpha-D-muramate + L-alanine + ATP = UDP-N-acetyl-alpha-D-muramoyl-L-alanine + ADP + phosphate + H(+) [RHEA:23372]
Member: UDP-N-acetylmuramoyl-L-alanyl-D-glutamate--2,6-diaminopimelate ligase (EC 6.3.2.13). Genes: murE (CNR27_05250, A0A290XCS6)
  UDP-N-acetyl-alpha-D-muramoyl-L-alanyl-D-glutamate + meso-2,6-diaminopimelate + ATP = UDP-N-acetyl-alpha-D-muramoyl-L-alanyl-gamma-D-glutamyl-meso-2,6-diaminopimelate + ADP + phosphate + H(+) [RHEA:23676]
Member: peptidoglycan glycosyltransferase (EC 2.4.99.28). Genes: ftsW (CNR27_05265, A0A290XCP8), CNR27_05515 (A0A290XCW4), mrdB (CNR27_04495, A0A290XCX8), mrcB (CNR27_05610, A0A290XD23), mtgA (CNR27_13640, A0A290XGP6)
  [GlcNAc-(1->4)-Mur2Ac(oyl-L-Ala-gamma-D-Glu-L-Lys-D-Ala-D-Ala)](n)-di-trans,octa-cis-undecaprenyl diphosphate + beta-D-GlcNAc-(1->4)-Mur2Ac(oyl-L-Ala-gamma-D-Glu-L-Lys-D-Ala-D-Ala)-di-trans,octa-cis-undecaprenyl diphosphate = [GlcNAc-(1->4)-Mur2Ac(oyl-L-Ala-gamma-D-Glu-L-Lys-D-Ala-D-Ala)](n+1)-di-trans,octa-cis-undecaprenyl diphosphate + di-trans,octa-cis-undecaprenyl diphosphate + H(+) [RHEA:23708]
Member: UDP-N-acetylmuramoyl-tripeptide--D-alanyl-D-alanine ligase (EC 6.3.2.10). Genes: murF (CNR27_05255, A0A290XHU6)
  D-alanyl-D-alanine + UDP-N-acetyl-alpha-D-muramoyl-L-alanyl-gamma-D-glutamyl-meso-2,6-diaminopimelate + ATP = UDP-N-acetyl-alpha-D-muramoyl-L-alanyl-gamma-D-glutamyl-meso-2,6-diaminopimeloyl-D-alanyl-D-alanine + ADP + phosphate + H(+) [RHEA:28374]
Member: phospho-N-acetylmuramoyl-pentapeptide-transferase (EC 2.7.8.13). Genes: mraY (CNR27_05260, A0A290XCW0)
  UDP-N-acetyl-alpha-D-muramoyl-L-alanyl-gamma-D-glutamyl-meso-2,6-diaminopimeloyl-D-alanyl-D-alanine + di-trans,octa-cis-undecaprenyl phosphate = di-trans,octa-cis-undecaprenyl diphospho-N-acetyl-alpha-D-muramoyl-L-alanyl-D-glutamyl-meso-2,6-diaminopimeloyl-D-alanyl-D-alanine + UMP [RHEA:28386]
Member: undecaprenyldiphospho-muramoylpentapeptide beta-N-acetylglucosaminyltransferase (EC 2.4.1.227). Genes: murG (CNR27_04935, A0A290XD10)
  di-trans,octa-cis-undecaprenyl diphospho-N-acetyl-alpha-D-muramoyl-L-alanyl-D-glutamyl-meso-2,6-diaminopimeloyl-D-alanyl-D-alanine + UDP-N-acetyl-alpha-D-glucosamine = di-trans,octa-cis-undecaprenyl diphospho-[N-acetyl-alpha-D-glucosaminyl-(1->4)]-N-acetyl-alpha-D-muramoyl-L-alanyl-D-glutamyl-meso-2,6-diaminopimeloyl-D-alanyl-D-alanine + UDP + H(+) [RHEA:31227]
Member: UDP-N-acetyl-alpha-D-muramoyl-L-alanyl-L-glutamate epimerase (EC 5.1.1.23). Genes: murL (CNR27_12540, A0A290XGU2)
  UDP-N-acetyl-alpha-D-muramoyl-L-alanyl-L-glutamate + ATP + H2O = UDP-N-acetyl-alpha-D-muramoyl-L-alanyl-D-glutamate + AMP + diphosphate + H(+) [RHEA:58812]
Other members. Genes: CNR27_00620 (A0A290XAL2), CNR27_04510 (A0A290XCI0), ftsI (CNR27_05245, A0A290XCU8), mviN (CNR27_07370, A0A290XDY6), CNR27_10285 (A0A290XF56)
